Glutamate metabolism in Mycobacterium shimoidei DSM 44152
Subsystem of EMBL GEMs Mycobacterium shimoidei DSM 44152, a genome-scale metabolic model of Mycobacterium shimoidei DSM 44152. It holds 3 reactions and 4 genes.
The model file names no subsystems; reactions are grouped by the subsystem or pathway that their identifiers have in BiGG, VMH, KEGG or MetaCyc, so a group may be only a fragment of its pathway.

- L-Glutamate + H+ → 4-Aminobutanoate + CO2 in the cytosol. Glutamate Decarboxylase (EC 4.1.1.15), encoded by WP_069395414.1.
- L-Glutamate + H2O + NAD+ → 2-Oxoglutarate + H+ + NADH + Ammonium in the cytosol. Glutamate dehydrogenase  NAD (EC 1.4.1.4), encoded by WP_069394545.1.
- 2-Oxoglutarate + L-Glutamine + H+ + NADPH → 2 L-Glutamate + NADP+ in the cytosol. Glutamate synthase (NADPH) (EC 1.4.1.13), encoded by WP_069394012.1 and WP_069394013.1.

Genes: WP_069395414.1, WP_069394545.1, WP_069394012.1, WP_069394013.1